Lipoprotein biosynthesis (N-acyl transfer) in Marinomonas hwangdonensis

Class: Protein modification. Proteins placed by automatic annotation (unreviewed entries).

Member: apolipoprotein N-acyltransferase (EC 2.3.1.269). Genes: lnt (EBI00_03625, A0A3M8QBL0)
  N-terminal S-1,2-diacyl-sn-glyceryl-L-cysteinyl-[lipoprotein] + a glycerophospholipid = N-acyl-S-1,2-diacyl-sn-glyceryl-L-cysteinyl-[lipoprotein] + a 2-acyl-sn-glycero-3-phospholipid + H(+) [RHEA:48228]
